Acarbose and validamycin biosynthesis - Adlercreutzia hattorii
KEGG pathway ahat00525
Organism: Adlercreutzia hattorii (Prokaryotes > Bacteria > Actinomycetota > Adlercreutzia)
The steps and any description are KEGG's general ones. This genome's genes are matched to them by orthology.
Class: Metabolism > Biosynthesis of other secondary metabolites

Reactions
  D-Glucose 1-phosphate => dTDP-glucose. dTTP + D-Glucose 1-phosphate <=> Diphosphate + dTDP-glucose (R02328, EC 2.7.7.24). Catalysed by glucose-1-phosphate thymidylyltransferase: rfbA (ADCFC_15490), aroC (ADCFC_16710).
  dTDP-glucose => dTDP-4-oxo-6-deoxy-D-glucose. dTDP-glucose <=> dTDP-4-oxo-6-deoxy-D-glucose + H2O (R06513, EC 4.2.1.46). Catalysed by dTDP-glucose 4,6-dehydratase: rfbB (ADCFC_15410), dmsB_4 (ADCFC_16630).
